XMP biosynthesis via salvage pathway in Bacillus oleivorans

Class: Purine metabolism. Proteins placed by automatic annotation (unreviewed entries).

Sub-pathway: XMP from xanthine
Step 1 of 1: xanthine phosphoribosyltransferase (EC 2.4.2.22). Genes: xpt (SAMN05877753_104267, A0A285CSZ0)
  XMP + diphosphate = xanthine + 5-phospho-alpha-D-ribose 1-diphosphate [RHEA:10800]
